One subsystem of EMBL GEMs Pseudomonas flexibilis JCM 14085, a genome-scale metabolic model of Pseudomonas flexibilis JCM 14085: 8 reactions and 10 genes.
The model file names no subsystems; reactions are grouped by the subsystem or pathway that their identifiers have in BiGG, VMH, KEGG or MetaCyc, so a group may be only a fragment of its pathway.

reaction | equation | compartment | EC | gene rule | PMID
D-serine dehydrogenase | Nicotinamide adenine dinucleotide phosphate + D-Serine <=> 2-Aminomalonate semialdehyde + H+ + Nicotinamide adenine dinucleotide phosphate - reduced | cytosol | - | WP_027591900.1 | -
L-serine dehydrogenase | Nicotinamide adenine dinucleotide phosphate + L-Serine <=> 2-Aminomalonate semialdehyde + H+ + Nicotinamide adenine dinucleotide phosphate - reduced | cytosol | 1.1.1.276 | WP_027591900.1 or WP_039607009.1 | -
Phosphoglycerate dehydrogenase | 3-Phospho-D-glycerate + Nicotinamide adenine dinucleotide => 3-Phosphohydroxypyruvate + H+ + Nicotinamide adenine dinucleotide - reduced | cytosol | 1.1.1.95 | WP_027588761.1 | -
Phosphoserine transaminase | 3-Phosphohydroxypyruvate + L-Glutamate => 2-Oxoglutarate + O-Phospho-L-serine | cytosol | 2.6.1.52 | WP_039561948.1 | -
Phosphoserine phosphatase (L-serine) | H2O + O-Phospho-L-serine => Phosphate + L-Serine | cytosol | 3.1.3.3 | WP_039559269.1 or WP_039560393.1 or WP_039606717.1 | -
Glycine hydroxymethyltransferase, reversible | L-Serine + 5,6,7,8-Tetrahydrofolate <=> Glycine + H2O + 5,10-Methylenetetrahydrofolate | cytosol | 2.1.2.1 | WP_039606059.1 or WP_039606285.1 | -
Glycine C-acetyltransferase | Acetyl-CoA + Glycine <=> L-2-Amino-3-oxobutanoate + Coenzyme A | cytosol | 2.3.1.37 | - | -
L-serine deaminase | L-Serine => Ammonium + Pyruvate | cytosol | 4.3.1.19 | WP_039606835.1 | -

Genes: WP_027591900.1, WP_039606059.1, WP_039606285.1, WP_039607009.1, WP_027588761.1, WP_039561948.1, WP_039559269.1, WP_039560393.1, WP_039606717.1, WP_039606835.1

Subsystem: Glycine and Serine Metabolism